Phosphatidylethanolamine biosynthesis in Candidatus Pantoea floridensis

Class: Phospholipid metabolism. Proteins placed by automatic annotation (unreviewed entries).

Sub-pathway: phosphatidylethanolamine from CDP-diacylglycerol
Step 2 of 2: phosphatidylserine decarboxylase (EC 4.1.1.65). Genes: psd (SAMN06273570_2289, A0A286BUU9)
  a 1,2-diacyl-sn-glycero-3-phospho-L-serine + H(+) = a 1,2-diacyl-sn-glycero-3-phosphoethanolamine + CO2 [RHEA:20828]
